# Protein modification > glycosylation > N-linked glycosylation > complex N-glycan maturation > class-I alpha-mannosidase I

Organism: Lactuca sativa
Source: MapMan bin assignment (PLAZA 5.0)

Genes assigned to this bin (2):
- Lsat_1_v5_gn_4_88540
- Lsat_1_v5_gn_5_137360

Identifier: 18.1.1.6.3
Parent bin: Protein modification > glycosylation > N-linked glycosylation > complex N-glycan maturation
